A KEGG organism pathway
Organism: Rousettus aegyptiacus (Egyptian rousette) (Eukaryotes > Animals > Mammals > Chiroptera)
Derived from the reference map by orthology, which does not show that the pathway is active here.

[Interactions and regulation (reference wiring, genes placed by orthology)]
* CXCL6 group (CXCL6, CXCL8, CXCL9, CXCL10, CXCL11, CXCL12, CXCL13, CXCL16, CXCL14, CX3CL1, CCL1, CCL5, CCL11, CCL16, CCL17, CCL19, CCL20, CCL21, CCL22, CCL24, CCL25, CCL26, CCL27, CCL28, 107515315 [CXCL1_2_3], 107515316 [CXCL1_2_3], 107515333 [CXCL1_2_3], 107515317 [IL8], 107515318 [PF4], 107512753 [XCL], 107519955 [CCL2], 107499047 [CCL3], 107503310 [CCL3], 107506475 [CCL3], 107506480 [CCL3], 107506481 [CCL3], 107508345 [CCL3], 107508346 [CCL3], 107503311 [CCL4], 107506476 [CCL4], 107506479 [CCL4], 107508347 [CCL4], 118603890 [CCL4], 107499289 [CCL14], 107499109 [CCL15_23], 107509299 [CCL15_23], 107502845 [CCL27], 107510816 [CCL28]) activates CXCR1 group (CXCR1, CXCR3, CXCR4, CXCR5, CXCR6, XCR1, CX3CR1, CCR8, CCR6, CCR9, CCR4, CCR7, CCR2, CCR5, CCR1, CCR3, CCR10, 107516786 [CXCR2], 107516792 [CXCR2]) by binding.
* CXCR1 group activates JAK2/JAK3 and GNAI2/GNAI3/GNAI1.
* CXCR1 group is linked to GNAQ (relation type not given).
* JAK2/JAK3 activates STAT1 group (STAT1, STAT2, STAT3, STAT5B) by phosphorylation.
* GNAI2/GNAI3/GNAI1 inhibits ADCY1 group (ADCY1, ADCY2, ADCY3, ADCY4, ADCY5, ADCY6, ADCY7, ADCY8, ADCY9).
* GNAI2/GNAI3/GNAI1 activates LYN group (LYN, HCK, FGR, SRC).
* GNAI2/GNAI3/GNAI1 dissociates from GNB1 group (GNB1, GNB2, GNB3, GNB4, GNB5, GNG2, GNG3, GNG4, GNG5, GNG7, GNG8, GNG10, GNG11, GNG14, GNG12, GNG13, GNGT1, GNGT2).
* ADCY1 group activates PRKACB/PRKACA via 3',5'-Cyclic AMP.
* GNB1 group activates PREX1, PIK3CB group (PIK3CB, PIK3CA, PIK3CD, PIK3R1, PIK3R2, 107517899 [PIK3R1_2_3]) and PLCB3 group (PLCB3, PLCB1, PLCB2, PLCB4, PLCG1, PLCG2).
* PIK3CB group indirectly activates HRAS/KRAS/NRAS and PRKCZ.
* PIK3CB group activates AKT1/AKT3/AKT2 and PREX1 via Phosphatidylinositol-3,4,5-trisphosphate.
* PIK3CB group activates ITK.
* PIK3CB group activates PTK2 by phosphorylation.
* PRKCZ activates MAPK1/MAPK3.
* HRAS/KRAS/NRAS activates RAF1/BRAF.
* RAF1/BRAF activates MAP2K1 by phosphorylation.
* MAP2K1 activates MAPK1/MAPK3 by phosphorylation.
* PREX1 activates RAC1/RAC2/RAC3.
* RAC1/RAC2/RAC3 indirectly activates PAK1.
* AKT1/AKT3/AKT2 acts indirectly on CHUK/IKBKB/IKBKG (phosphorylation).
* AKT1/AKT3/AKT2 inhibits GSK3A/GSK3B and FOXO3 by phosphorylation.
* CHUK/IKBKB/IKBKG phosphorylates NFKBIA/NFKBIB.
* NFKBIA/NFKBIB dissociates from NFKB1/RELA.
* ITK activates VAV2/VAV1/VAV3.
* VAV2/VAV1/VAV3 activates RAC1/RAC2/RAC3 and RHOA.
* VAV2/VAV1/VAV3 indirectly activates CDC42.
* CDC42 activates PAK1, WAS and the complex of PARD3 + PRKCZ + TIAM1.
* RHOA activates ROCK1/ROCK2.
* PTK2 activates PXN by phosphorylation.
* PTK2 binds BCAR1.
* BCAR1 binds CRKL/CRK/107518179 [CRK].
* PLCB3 group activates D-myo-Inositol 1,4,5-trisphosphate.
* PLCB3 group activates PRKCB/PRKCD via Diacylglycerol.
* PRKCB/PRKCD indirectly activates NCF1 and PTK2B.
* PTK2B activates the complex of PTK2 + CRKL/CRK/107518179 [CRK] + BCAR1 + PXN.
* LYN group activates SHC1 group (SHC1, SHC2, SHC3, SHC4) and ITK.
* LYN group activates PIK3CB group, the complex of DOCK2 + ELMO1, PTK2B and PTK2 by phosphorylation.
* LYN group is linked to PIK3CG/PIK3R5/PIK3R6 (relation type not given).
* SHC1 group binds GRB2.
* GRB2 binds SOS2/SOS1.
* SOS2/SOS1 indirectly activates HRAS/KRAS/NRAS.
* PIK3CG/PIK3R5/PIK3R6 is linked to Phosphatidylinositol-3,4,5-trisphosphate (relation type not given).
* PIK3CG/PIK3R5/PIK3R6 is linked to ITK, PTK2, HRAS/KRAS/NRAS and PRKCZ (relation type not given).
* The complex of DOCK2 + ELMO1 activates RAC1/RAC2/RAC3.
* PTK2B binds PXN and CRKL/CRK/107518179 [CRK].
* GNAQ is linked to PLCB3 group (relation type not given).
* GRK7 group (GRK7, GRK1, GRK3, GRK2, GRK5, GRK6, GRK4) phosphorylates CXCR1 group.
* TIAM1 activates RAC1/RAC2/RAC3.
* ARRB2/ARRB1 binds CXCR1 group.
* Diacylglycerol indirectly activates RASGRP2.
* RASGRP2 activates RAP1A/RAP1B.
* RAP1A/RAP1B indirectly activates CDC42.
* Calcium cation indirectly activates RASGRP2.
* Calcium cation activates PRKCB/PRKCD.

[Genes]
* GRK7 (107509393): G protein-coupled receptor kinase 7 [K00909; EC 2.7.11.14]
* GRK1 (107514359): rhodopsin kinase [K00909; EC 2.7.11.14]
* GRK3 (107499745): beta-adrenergic receptor kinase 2 isoform X1 [K00910; EC 2.7.11.15]
* GRK2 (107503771): beta-adrenergic receptor kinase 1 isoform X1 [K00910; EC 2.7.11.15]
* PIK3CB (107513958): phosphatidylinositol 4,5-bisphosphate 3-kinase catalytic subunit beta isoform isoform X1 [K00922; EC 2.7.1.153]
* PIK3CA (107517828): phosphatidylinositol 4,5-bisphosphate 3-kinase catalytic subunit alpha isoform [K00922; EC 2.7.1.153]
* PIK3CD (107520152): phosphatidylinositol 4,5-bisphosphate 3-kinase catalytic subunit delta isoform isoform X1 [K00922; EC 2.7.1.153]
* PLCG1 (107506741): 1-phosphatidylinositol 4,5-bisphosphate phosphodiesterase gamma-1 isoform X1 [K01116; EC 3.1.4.11]
* BAD (107497091): bcl2-associated agonist of cell death [K02158]
* NFKB1 (107517900): nuclear factor NF-kappa-B p105 subunit isoform X1 [K02580]
* NFKBIB (107520958): NF-kappa-B inhibitor beta [K02581]
* PIK3R1 (107498704): phosphatidylinositol 3-kinase regulatory subunit alpha isoform X1 [K02649]
* 107517899: phosphoinositide-3-kinase regulatory subunit alpha/beta/delta [K02649]
* PIK3R2 (107521668): phosphatidylinositol 3-kinase regulatory subunit beta isoform X1 [K02649]
* HRAS (107507127): GTPase HRas isoform X1 [K02833]
* GSK3B (107517741): glycogen synthase kinase-3 beta isoform X1 [K03083; EC 2.7.11.26]
* SOS2 (107511436): son of sevenless homolog 2 [K03099]
* SOS1 (107519446): son of sevenless homolog 1 isoform X1 [K03099]
* CXCR1 (107516693): C-X-C chemokine receptor type 1 [K04175]
* CCR1 (107509096): C-C chemokine receptor type 1 [K04176]
* CCR2 (107509098): C-C chemokine receptor type 2 isoform X1 [K04177]
* CCR3 (107509058): C-C chemokine receptor type 3 [K04178]
* CCR4 (107508778): C-C chemokine receptor type 4 [K04179]
* CCR5 (107509099): C-C chemokine receptor type 5 [K04180]
* CCR6 (107518127): C-C chemokine receptor type 6 [K04181]
* CCR7 (107513763): C-C chemokine receptor type 7 [K04182]
* CCR8 (107499588): C-C chemokine receptor type 8 [K04183]
* CCR9 (107509092): C-C chemokine receptor type 9 isoform X1 [K04184]
* CCR10 (107513839): C-C chemokine receptor type 10 [K04185]
* CXCR3 (107513907): C-X-C chemokine receptor type 3 [K04188]
* CXCR4 (107511206): C-X-C chemokine receptor type 4 [K04189]
* CXCR5 (107507915): C-X-C chemokine receptor type 5 isoform X1 [K04190]
* CXCR6 (107509094): C-X-C chemokine receptor type 6 [K04191]
* CX3CR1 (107499646): CX3C chemokine receptor 1 [K04192]
* XCR1 (107509095): chemokine XC receptor 1 isoform X1 [K04193]
* PARD3 (107520741): partitioning defective 3 homolog isoform X1 [K04237]
* PRKACB (107511590): cAMP-dependent protein kinase catalytic subunit beta isoform X1 [K04345; EC 2.7.11.11]
* PRKACA (107519437): cAMP-dependent protein kinase catalytic subunit alpha [K04345; EC 2.7.11.11]
* GNG14 (107519408): putative guanine nucleotide-binding protein G(I)/G(S)/G(O) subunit gamma-14 [K04347]
* GNG12 (107520565): guanine nucleotide-binding protein G(I)/G(S)/G(O) subunit gamma-12 [K04347]
* RAP1A (107499843): ras-related protein Rap-1A [K04353]
* GRB2 (107503781): growth factor receptor-bound protein 2 [K04364]
* BRAF (107504052): serine/threonine-protein kinase B-raf isoform X2 [K04365; EC 2.7.11.1]
* RAF1 (107519729): RAF proto-oncogene serine/threonine-protein kinase isoform X1 [K04366; EC 2.7.11.1]
* MAP2K1 (107508942): dual specificity mitogen-activated protein kinase kinase 1 isoform X1 [K04368; EC 2.7.12.2]
* MAPK1 (107497830): mitogen-activated protein kinase 1 [K04371; EC 2.7.11.24]
* MAPK3 (107515836): mitogen-activated protein kinase 3 isoform X1 [K04371; EC 2.7.11.24]
* RAC1 (107515925): ras-related C3 botulinum toxin substrate 1 isoform X2 [K04392]
* CDC42 (107513058): cell division control protein 42 homolog isoform X1 [K04393]
* PAK1 (107519160): serine/threonine-protein kinase PAK 1 isoform X1 [K04409; EC 2.7.11.1]
* CRKL (107497859): crk-like protein [K04438]
* CRK (107507729): adapter molecule crk isoform X1 [K04438]
* 107518179: C-crk adapter molecule crk [K04438]
* ARRB2 (107509496): beta-arrestin-2 isoform X1 [K04439]
* ARRB1 (107519169): beta-arrestin-1 isoform X1 [K04439]
* JAK2 (107507294): tyrosine-protein kinase JAK2 [K04447; EC 2.7.10.2]
* AKT1 (107498395): RAC-alpha serine/threonine-protein kinase [K04456; EC 2.7.11.1]
* AKT3 (107513978): RAC-gamma serine/threonine-protein kinase isoform X1 [K04456; EC 2.7.11.1]
* AKT2 (107521783): RAC-beta serine/threonine-protein kinase isoform X1 [K04456; EC 2.7.11.1]
* CHUK (107499756): inhibitor of nuclear factor kappa-B kinase subunit alpha isoform X1 [K04467; EC 2.7.11.10]
* RHOA (107513350): transforming protein RhoA [K04513]
* ROCK1 (107520580): rho-associated protein kinase 1 isoform X1 [K04514; EC 2.7.11.39]
* GNB1 (107510694): guanine nucleotide-binding protein G(I)/G(S)/G(T) subunit beta-1 [K04536]
* GNB2 (107500009): guanine nucleotide-binding protein G(I)/G(S)/G(T) subunit beta-2 [K04537]
* GNB4 (107518411): guanine nucleotide-binding protein subunit beta-4 [K04538]
* GNB5 (107519728): guanine nucleotide-binding protein subunit beta-5 isoform X1 [K04539]
* GNG3 (107501581): guanine nucleotide-binding protein G(I)/G(S)/G(O) subunit gamma-3 [K04540]
* GNG4 (107520069): guanine nucleotide-binding protein G(I)/G(S)/G(O) subunit gamma-4 [K04541]
* GNG5 (107511584): guanine nucleotide-binding protein G(I)/G(S)/G(O) subunit gamma-5 [K04542]
* GNG7 (107520101): guanine nucleotide-binding protein G(I)/G(S)/G(O) subunit gamma-7 [K04543]
* GNG8 (107516040): guanine nucleotide-binding protein G(I)/G(S)/G(O) subunit gamma-8 [K04544]
* GNG10 (107502631): guanine nucleotide-binding protein G(I)/G(S)/G(O) subunit gamma-10 [K04545]
* GNG11 (107518824): guanine nucleotide-binding protein G(I)/G(S)/G(O) subunit gamma-11 [K04546]
* GNG13 (107506102): guanine nucleotide-binding protein G(I)/G(S)/G(O) subunit gamma-13 isoform X1 [K04547]
* GNGT1 (107518812): guanine nucleotide-binding protein G(T) subunit gamma-T1 [K04548]
* GNGT2 (107517574): guanine nucleotide-binding protein G(I)/G(S)/G(O) subunit gamma-T2 [K04549]
* GNAI2 (107513376): guanine nucleotide-binding protein G(i) subunit alpha-2 [K04630]
* GNAI3 (107516134): guanine nucleotide-binding protein G(i) subunit alpha [K04630]
* GNAI1 (107518173): guanine nucleotide-binding protein G(i) subunit alpha-1 [K04630]
* GNAQ (107517194): guanine nucleotide-binding protein G(q) subunit alpha [K04634]
* STAT3 (107513823): signal transducer and activator of transcription 3 isoform X1 [K04692]
* NFKBIA (107514416): NF-kappa-B inhibitor alpha [K04734]
* RELA (107497522): transcription factor p65 [K04735]
* 107516786: C-X-C chemokine receptor type 2-like [K05050]
* 107516792: LOW QUALITY PROTEIN: C-X-C chemokine receptor type 2-like [K05050]
* 107515318: platelet factor 4-like isoform X2 [K05407]
* 107499047: C-C motif chemokine 3 [K05408]
* 107503310: C-C motif chemokine 3-like [K05408]
* 107506475: C-C motif chemokine 3-like [K05408]
* 107506480: C-C motif chemokine 3-like [K05408]
* 107506481: C-C motif chemokine 3-like [K05408]
* 107508345: C-C motif chemokine 3-like [K05408]
* 107508346: C-C motif chemokine 3-like [K05408]
* CXCL9 (107516351): C-X-C motif chemokine 9 [K05416]
* 107515315: growth-regulated protein homolog gamma [K05505]
* 107515316: growth-regulated protein homolog gamma [K05505]
* 107515333: growth-regulated protein homolog gamma-like [K05505]
* 107512753: lymphotactin [K05507]
* CX3CL1 (107514151): fractalkine isoform X1 [K05508]
* 107499109: C-C motif chemokine 15 [K05511]
* 107509299: C-C motif chemokine 3-like [K05511]
* CCL19 (107502737): C-C motif chemokine 19 [K05512]
* 107510816: C-C motif chemokine 28-like [K05513]
* CCL28 (107518961): C-C motif chemokine 28 [K05513]
* CCL1 (107519944): C-C motif chemokine 1 [K05514]
* SRC (107512598): proto-oncogene tyrosine-protein kinase Src isoform X1 [K05704; EC 2.7.10.2]
* PTK2 (107504408): focal adhesion kinase 1 isoform X1 [K05725; EC 2.7.10.2]
* BCAR1 (107502656): breast cancer anti-estrogen resistance protein 1 isoform X1 [K05726]
* VAV2 (107502025): guanine nucleotide exchange factor VAV2-like [K05730]
* VAV1 (107511258): proto-oncogene vav isoform X1 [K05730]
* VAV3 (107518292): guanine nucleotide exchange factor VAV3 isoform X1 [K05730]
* TIAM1 (107519567): T-lymphoma invasion and metastasis-inducing protein 1 [K05731]
* WAS (107515028): wiskott-Aldrich syndrome protein isoform X1 [K05747]
* PXN (107501228): paxillin isoform X2 [K05760]
* LYN (107500716): tyrosine-protein kinase Lyn isoform X1 [K05854; EC 2.7.10.2]
* PLCB3 (107497081): 1-phosphatidylinositol 4,5-bisphosphate phosphodiesterase beta-3 [K05858; EC 3.1.4.11]
* PLCB1 (107506114): 1-phosphatidylinositol 4,5-bisphosphate phosphodiesterase beta-1 isoform X1 [K05858; EC 3.1.4.11]
* PLCB2 (107514464): 1-phosphatidylinositol 4,5-bisphosphate phosphodiesterase beta-2 isoform X1 [K05858; EC 3.1.4.11]
* PLCB4 (107519930): 1-phosphatidylinositol 4,5-bisphosphate phosphodiesterase beta-4 isoform X1 [K05858; EC 3.1.4.11]
* PLCG2 (107521319): 1-phosphatidylinositol 4,5-bisphosphate phosphodiesterase gamma-2 isoform X2 [K05859; EC 3.1.4.11]
* PTK2B (107515459): protein-tyrosine kinase 2-beta isoform X1 [K05871; EC 2.7.10.2]
* PRKCD (107516555): protein kinase C delta type isoform X1 [K06068; EC 2.7.11.13]
* SHC1 (107505474): LOW QUALITY PROTEIN: SHC-transforming protein 1 [K06279]
* SHC1 (107512423): SHC-transforming protein 1 isoform X1 [K06279]
* IKBKB (107501353): inhibitor of nuclear factor kappa-B kinase subunit beta isoform X1 [K07209; EC 2.7.11.10]
* IKBKG (107499585): NF-kappa-B essential modulator isoform X1 [K07210]
* ITK (107521926): tyrosine-protein kinase ITK/TSK isoform X1 [K07363; EC 2.7.10.2]
* GNB3 (107519797): guanine nucleotide-binding protein G(I)/G(S)/G(T) subunit beta-3 [K07825]
* GNG2 (107498117): guanine nucleotide-binding protein G(I)/G(S)/G(O) subunit gamma-2 [K07826]
* KRAS (107497434): GTPase KRas isoform X1 [K07827]
* NRAS (107499847): LOW QUALITY PROTEIN: GTPase NRas [K07828]
* RAP1B (107512678): ras-related protein Rap-1b [K07836]
* RAC2 (107519267): ras-related C3 botulinum toxin substrate 2 [K07860]
* RAC3 (107520254): ras-related C3 botulinum toxin substrate 3 isoform X1 [K07861]
* NCF1 (107514979): neutrophil cytosol factor 1 [K08011]
* ADCY1 (107512406): adenylate cyclase type 1 isoform X1 [K08041; EC 4.6.1.1]
* ADCY2 (107502700): adenylate cyclase type 2 [K08042; EC 4.6.1.1]
* ADCY3 (107498506): adenylate cyclase type 3 isoform X2 [K08043; EC 4.6.1.1]
* ADCY4 (107498014): adenylate cyclase type 4 isoform X7 [K08044; EC 4.6.1.1]
* ADCY5 (107518038): adenylate cyclase type 5 isoform X1 [K08045; EC 4.6.1.1]
* ADCY6 (107514224): adenylate cyclase type 6 isoform X1 [K08046; EC 4.6.1.1]
* ADCY7 (107512248): adenylate cyclase type 7 isoform X1 [K08047; EC 4.6.1.1]
* ADCY8 (107497689): adenylate cyclase type 8 isoform X1 [K08048; EC 4.6.1.1]
* ADCY9 (107521680): adenylate cyclase type 9 [K08049; EC 4.6.1.1]
* GRK5 (107509758): G protein-coupled receptor kinase 5 isoform X1 [K08291; EC 2.7.11.16]
* GRK6 (107517532): G protein-coupled receptor kinase 6 isoform X1 [K08291; EC 2.7.11.16]
* GRK4 (107517995): G protein-coupled receptor kinase 4 isoform X1 [K08291; EC 2.7.11.16]
* GSK3A (107502598): LOW QUALITY PROTEIN: glycogen synthase kinase-3 alpha [K08822; EC 2.7.11.26]
* FGR (107503580): tyrosine-protein kinase Fgr isoform X1 [K08891; EC 2.7.10.2]
* HCK (107512878): tyrosine-protein kinase HCK isoform X1 [K08893; EC 2.7.10.2]
* FOXO3 (107518480): forkhead box protein O3 [K09408]
* CXCL6 (107515331): C-X-C motif chemokine 6 [K10029]
* 107515317: C-X-C motif chemokine 15-like [K10030]
* CXCL8 (107515319): interleukin-8 [K10030]
* CXCL12 (107517786): stromal cell-derived factor 1 isoform X1 [K10031]
* CXCL13 (107515518): C-X-C motif chemokine 13 [K10032]
* CXCL14 (107506821): C-X-C motif chemokine 14 [K10033]
* CXCL16 (107509497): C-X-C motif chemokine 16 isoform X1 [K10035]
* JAK3 (107521798): tyrosine-protein kinase JAK3 [K11218; EC 2.7.10.2]
* STAT1 (107519182): signal transducer and activator of transcription 1-alpha/beta [K11220]
* STAT2 (107521231): signal transducer and activator of transcription 2 [K11221]
* STAT5B (107513822): signal transducer and activator of transcription 5B isoform X2 [K11224]
* RASGRP2 (107517268): RAS guanyl-releasing protein 2 isoform X1 [K12361]
* PREX1 (107510319): phosphatidylinositol 3,4,5-trisphosphate-dependent Rac exchanger 1 protein isoform X1 [K12365]
* ELMO1 (107518261): engulfment and cell motility protein 1 [K12366]
* DOCK2 (107518467): dedicator of cytokinesis protein 2 [K12367]
* CCL5 (107499426): C-C motif chemokine 5 [K12499]
* CXCL10 (107516366): C-X-C motif chemokine 10 [K12671]
* CXCL11 (107516367): C-X-C motif chemokine 11 isoform X1 [K12672]
* 107503311: C-C motif chemokine 4 [K12964]
* 107506476: C-C motif chemokine 4-like [K12964]
* 107506479: C-C motif chemokine 4 [K12964]
* 107508347: C-C motif chemokine 4-like [K12964]
* 118603890: C-C motif chemokine 4-like [K12964]
* CCL25 (107519934): C-C motif chemokine 25 isoform X1 [K13072]
* 107519955: C-C motif chemokine 2 [K14624]
* CCL20 (107515105): C-C motif chemokine 20 isoform X1 [K14625]
* CCL21 (107502874): C-C motif chemokine 21 isoform X1 [K16062]
* CCL11 (107519956): eotaxin [K16597]
* CCL27 (107502844): C-C motif chemokine 27 [K16598]
* 107502845: uncharacterized protein LOC107502845 [K16598]
* ROCK2 (107501194): rho-associated protein kinase 2 isoform X1 [K17388; EC 2.7.11.39]
* SHC2 (107500961): SHC-transforming protein 2 isoform X1 [K17447]
* SHC3 (107504308): SHC-transforming protein 3 isoform X5 [K17448]
* SHC4 (107519965): SHC-transforming protein 4 [K17449]
* PRKCZ (107510685): protein kinase C zeta type isoform X1 [K18952; EC 2.7.11.13]
* PRKCB (107516091): protein kinase C beta type isoform X1 [K19662; EC 2.7.11.13]
* CCL17 (107514163): C-C motif chemokine 17 [K21083]
* 107499289: C-C motif chemokine 14-like [K21092]
* CCL16 (107499234): C-C motif chemokine 16 [K21093]
* CCL22 (107514171): C-C motif chemokine 22 [K21095]
* CCL26 (107511764): C-C motif chemokine 26 [K21096]
* CCL24 (107511805): C-C motif chemokine 24 [K21097]
* PIK3CG (107511488): phosphatidylinositol 4,5-bisphosphate 3-kinase catalytic subunit gamma isoform isoform X1 [K21289; EC 2.7.1.153]
* PIK3R5 (107515658): phosphoinositide 3-kinase regulatory subunit 5 isoform X1 [K21290]
* PIK3R6 (107515659): phosphoinositide 3-kinase regulatory subunit 6 isoform X1 [K21290]

The pathway described above: Chemokine signaling pathway - Rousettus aegyptiacus (Egyptian rousette)
KEGG pathway ray04062
Class: Organismal Systems > Immune system

Inflammatory immune response requires the recruitment of leukocytes to the site of inflammation upon foreign insult. Chemokines are small chemoattractant peptides that provide directional cues for the cell trafficking and thus are vital for protective host response. In addition, chemokines regulate plethora of biological processes of hematopoietic cells to lead cellular activation, differentiation and survival. The chemokine signal is transduced by chemokine receptors (G-protein coupled receptors) expressed on the immune cells. After receptor activation, the alpha- and beta-gamma-subunits of G protein dissociate to activate diverse downstream pathways resulting in cellular polarization and actin reorganization. Various members of small GTPases are involved in this process. Induction of nitric oxide and production of reactive oxygen species are as well regulated by chemokine signal via calcium mobilization and diacylglycerol production.
